IGLL1: predicted functional interactions
Reactome functional interaction network. Organism: Homo sapiens.

IGLL1 has a predicted functional interaction (classifier score) with IGLL5 (0.91).